# Propanoate metabolism - Paraglaciecola hydrolytica S66
KEGG pathway phyd00640
Organism: Paraglaciecola hydrolytica S66
The steps and any description are KEGG's general ones. This genome's genes are matched to them by orthology.
Only part of this genome's gene assignments is listed here.
Class: Metabolism > Carbohydrate metabolism

[Reactions]
* (2S,3R)-3-Hydroxybutane-1,2,3-tricarboxylate <=> Succinate. (2S,3R)-3-Hydroxybutane-1,2,3-tricarboxylate <=> Pyruvate + Succinate (R00409, EC 4.1.3.30). Catalysed by methylisocitrate lyase: prpB (AX660_12790).
